Purine nucleoside salvage in Trachymyrmex septentrionalis

Class: Purine metabolism. Proteins placed by automatic annotation (unreviewed entries).

Member: purine-nucleoside phosphorylase (EC 2.4.2.1). Genes: ALC56_05574 (A0A151JXW1)
  inosine + phosphate = alpha-D-ribose 1-phosphate + hypoxanthine [RHEA:27646]
  guanosine + phosphate = alpha-D-ribose 1-phosphate + guanine [RHEA:13233]
  2'-deoxyguanosine + phosphate = 2-deoxy-alpha-D-ribose 1-phosphate + guanine [RHEA:27738]
  2'-deoxyinosine + phosphate = 2-deoxy-alpha-D-ribose 1-phosphate + hypoxanthine [RHEA:27750]
